Transport, extracellular in Vibrio natriegens NBRC 15636 = ATCC 14048 = DSM 759
Subsystem of modelBCMVA (27410/27410-2020-group-project-group-7_vibrio-natriegens), a genome-scale metabolic model of Vibrio natriegens NBRC 15636 = ATCC 14048 = DSM 759. It holds 44 reactions and 50 genes.
The model file names no subsystems; reactions are grouped by the subsystem or pathway that their identifiers have in BiGG, VMH, KEGG or MetaCyc, so a group may be only a fragment of its pathway.

1. Acetaldehyde reversible transport
   Acetaldehyde [extracellular space] ⇌ Acetaldehyde [cytosol]
   Genes: none (spontaneous)

2. N-acetyl-D-mannosamine transport via PTS
   Phosphoenolpyruvate [cytosol] + N-Acetyl-D-mannosamine [extracellular space] → N-Acetyl-D-mannosamine 6-phosphate [cytosol] + Pyruvate [cytosol]
   Genes: WP_005382043.1 and WP_020333346.1

3. Adenine transport in via proton symport
   Adenine [extracellular space] + H+ [extracellular space] → Adenine [cytosol] + H+ [cytosol]
   Genes: WP_014230556.1

4. L alanine reversible transport via proton symport
   L-Alanine [extracellular space] + H+ [extracellular space] ⇌ L-Alanine [cytosol] + H+ [cytosol]
   Genes: WP_014230840.1 or WP_020333658.1 or WP_020335983.1

5. Alanine-Sodium symporter
   L-Alanine [extracellular space] + Sodium [extracellular space] → L-Alanine [cytosol] + Sodium [cytosol]
   Genes: WP_020336373.1

6. L-asparate transport via proton symport (3 H)
   L-Aspartate [extracellular space] + 3 H+ [extracellular space] → L-Aspartate [cytosol] + 3 H+ [cytosol]
   Genes: WP_014234181.1

7. Choline transport via proton symport
   Choline [extracellular space] + H+ [extracellular space] ⇌ Choline [cytosol] + H+ [cytosol]
   Genes: WP_014234588.1

8. CO2 transporter via diffusion
   CO2 [extracellular space] ⇌ CO2 [cytosol]
   Genes: none (spontaneous)

9. Deoxyadenosine transport in via proton symport
   Deoxyadenosine [extracellular space] + H+ [extracellular space] → Deoxyadenosine [cytosol] + H+ [cytosol]
   Genes: WP_014232868.1

10. Deoxycytidine transport in via proton symport
   Deoxycytidine [extracellular space] + H+ [extracellular space] → Deoxycytidine [cytosol] + H+ [cytosol]
   Genes: WP_014232868.1

11. D lactate transport via proton symport
   H+ [extracellular space] + D-Lactate [extracellular space] ⇌ H+ [cytosol] + D-Lactate [cytosol]
   Genes: WP_020333435.1

12. Deoxyuridine transport in via proton symport
   Deoxyuridine [extracellular space] + H+ [extracellular space] → Deoxyuridine [cytosol] + H+ [cytosol]
   Genes: WP_014232868.1

13. Formate transport via diffusion
   Formate [extracellular space] ⇌ Formate [cytosol]
   Genes: WP_014231503.1

14. Fructose transport via PEP:Pyr PTS (f6p generating)
   Phosphoenolpyruvate [cytosol] + D-Fructose [extracellular space] → D-Fructose 6-phosphate [cytosol] + Pyruvate [cytosol]
   Genes: WP_005382043.1 and WP_020333346.1

15. Fumarate transport via proton symport (3 H)
   Fumarate [extracellular space] + 3 H+ [extracellular space] → Fumarate [cytosol] + 3 H+ [cytosol]
   Genes: WP_014234181.1 or WP_020334755.1

16. Glyceraldehyde facilitated diffusion
   D-Glyceraldehyde [extracellular space] ⇌ D-Glyceraldehyde [cytosol]
   Genes: WP_020334318.1

17. Glycerol transport via channel
   Glycerol [cytosol] ⇌ Glycerol [extracellular space]
   Genes: WP_020334318.1

18. Glycine reversible transport via proton symport
   Glycine [extracellular space] + H+ [extracellular space] ⇌ Glycine [cytosol] + H+ [cytosol]
   Genes: WP_014230840.1

19. Guanine reversible transport via proton symport
   Guanine [extracellular space] + H+ [extracellular space] → Guanine [cytosol] + H+ [cytosol]
   Genes: WP_014230556.1

20. H2O transport via diffusion
   H2O [extracellular space] ⇌ H2O [cytosol]
   Genes: WP_020334558.1 (can also be spontaneous)

21. H2St
   Hydrogen sulfide [extracellular space] ⇌ Hydrogen sulfide [cytosol]
   Genes: none (spontaneous)

22. Indole transport via proton symport, reversible
   H+ [extracellular space] + Indole [extracellular space] ⇌ H+ [cytosol] + Indole [cytosol]
   Genes: WP_020333498.1

23. Potassium reversible transport  via proton symport
   H+ [extracellular space] + Potassium [extracellular space] → H+ [cytosol] + Potassium [cytosol]
   Genes: WP_014230441.1 or WP_020333548.1 or WP_020336127.1 or (WP_020336127.1 and WP_020336128.1)

24. Malate transport via proton symport (3 H)
   3 H+ [extracellular space] + L-Malate [extracellular space] → 3 H+ [cytosol] + L-Malate [cytosol]
   Genes: WP_014234181.1

25. Alpha ketoglutaratemalate transporter
   2-Oxoglutarate [cytosol] + L-Malate [extracellular space] ⇌ L-Malate [cytosol] + 2-Oxoglutarate [extracellular space]
   Genes: WP_020334774.1

26. 2 oxoglutarate reversible transport via symport
   2-Oxoglutarate [extracellular space] + H+ [extracellular space] ⇌ 2-Oxoglutarate [cytosol] + H+ [cytosol]
   Genes: WP_020334774.1

27. Maltopentaose transport via ABC system
   ATP [cytosol] + H2O [cytosol] + Maltopentaose [extracellular space] → ADP [cytosol] + H+ [cytosol] + Maltopentaose [cytosol] + Phosphate [cytosol]
   Genes: WP_014234862.1 and WP_014234864.1 and WP_014234865.1 and WP_014235001.1 and WP_020335420.1

28. Maltotetraose transport via ABC system, EC 3.6.3
   ATP [cytosol] + H2O [cytosol] + Maltotetraose [extracellular space] → ADP [cytosol] + H+ [cytosol] + Maltotetraose [cytosol] + Phosphate [cytosol]
   Genes: WP_014234862.1 and WP_014234864.1 and WP_014234865.1 and WP_014235001.1 and WP_020335420.1

29. Sodium proton antiporter  HNA is 11
   Sodium [cytosol] + H+ [extracellular space] → H+ [cytosol] + Sodium [extracellular space]
   Genes: WP_020333664.1 or WP_020333874.1 or WP_020334217.1 or WP_020336031.1 or WP_020336032.1 or WP_020336033.1 or WP_020336034.1 or WP_020336035.1 or WP_020336216.1 or WP_020336281.1 or WP_031779262.1 or (WP_020336032.1 and WP_031779262.1) or (WP_020336034.1 and WP_031779262.1) or (WP_020336032.1 and WP_020336034.1 and WP_031779262.1)

30. Sodium proton antiporter (H:NA is 1.5)
   2 Sodium [cytosol] + 3 H+ [extracellular space] → 3 H+ [cytosol] + 2 Sodium [extracellular space]
   Genes: WP_014232509.1 or WP_014232548.1

31. Ammonia reversible transport
   Ammonium [extracellular space] ⇌ Ammonium [cytosol]
   Genes: WP_014232922.1 (can also be spontaneous)

32. O2 transport  diffusion
   O2 [extracellular space] ⇌ O2 [cytosol]
   Genes: none (spontaneous)

33. Phosphate reversible transport via symport
   H+ [extracellular space] + Phosphate [extracellular space] ⇌ H+ [cytosol] + Phosphate [cytosol]
   Genes: WP_014230764.1 or WP_014231749.1 or WP_020336191.1

34. Pantothenate sodium symporter
   Sodium [extracellular space] + (R)-Pantothenate [extracellular space] ⇌ Sodium [cytosol] + (R)-Pantothenate [cytosol]
   Genes: WP_020333170.1

35. L proline reversible transport via proton symport
   H+ [extracellular space] + L-Proline [extracellular space] ⇌ H+ [cytosol] + L-Proline [cytosol]
   Genes: WP_020333858.1 or WP_020335025.1

36. Na+/Proline-L symporter
   Sodium [extracellular space] + L-Proline [extracellular space] → Sodium [cytosol] + L-Proline [cytosol]
   Genes: WP_020333858.1 or WP_020335025.1

37. Putrescine/ornithine antiporter
   Ornithine [cytosol] + Putrescine [extracellular space] ⇌ Putrescine [cytosol] + Ornithine [extracellular space]
   Genes: WP_020333513.1

38. L-serine via sodium symport
   Sodium [extracellular space] + L-Serine [extracellular space] → Sodium [cytosol] + L-Serine [cytosol]
   Genes: WP_014234994.1

39. Succintate transport via proton symport (3 H)
   3 H+ [extracellular space] + Succinate [extracellular space] → 3 H+ [cytosol] + Succinate [cytosol]
   Genes: WP_014234181.1

40. Succinate transport via proton symport
   H+ [extracellular space] + Succinate [extracellular space] ⇌ H+ [cytosol] + Succinate [cytosol]
   Genes: WP_020333679.1 or WP_020334774.1

41. L-threonine  via sodium symport
   Sodium [extracellular space] + L-Threonine [extracellular space] → Sodium [cytosol] + L-Threonine [cytosol]
   Genes: WP_014234994.1

42. Uracil transport via facilated diffusion
   Uracil [extracellular space] ⇌ Uracil [cytosol]
   Genes: WP_014232730.1

43. Urea transport via facilitate diffusion
   Urea [extracellular space] ⇌ Urea [cytosol]
   Genes: WP_020334318.1

44. Uridine transport in via proton symport
   H+ [extracellular space] + Uridine [extracellular space] → H+ [cytosol] + Uridine [cytosol]
   Genes: WP_014232868.1